Predicted complex ELOVL2-ENPP1-HAS3-PIGW and others
Organism: Homo sapiens
Complex Portal accession: CPX-20616

Components:
- HAS3 (Hyaluronan synthase 3, UniProt O00219)
- SLITRK5 (SLIT and NTRK-like protein 5, UniProt O94991)
- ENPP1 (Ectonucleotide pyrophosphatase/phosphodiesterase family member 1, UniProt P22413)
- SLC39A4 (Zinc transporter ZIP4, UniProt Q6P5W5)
- SLC27A1 (Long-chain fatty acid transport protein 1, UniProt Q6PCB7)
- PIGW (Glucosaminyl-phosphatidylinositol-acyltransferase PIGW, UniProt Q7Z7B1)
- TMEM143 (Transmembrane protein 143, UniProt Q96AN5)
- ELOVL2 (Very long chain fatty acid elongase 2, UniProt Q9NXB9)

hu.MAP: huMAP3_08014.1
Evidence: machine learning method evidence used in automatic assertion (ECO:0008004)